Trichuris-muris-Bay-2023-iTMU798 (StochasticBiology/MROs): genome-scale metabolic model of Trichuris muris
File Trichuris-muris-Bay-2023-iTMU798.xml in the GitHub repository StochasticBiology/MROs.

The model has 1219 reactions, 930 metabolites and 800 genes. Metabolites by compartment: cytosol 566, mitochondria 220, extracellular Space 144.
The model file names no subsystems; reactions are grouped by the subsystem or pathway that their identifiers have in BiGG, VMH, KEGG or MetaCyc, so a group may be only a fragment of its pathway.

Subsystems (reactions, genes):
- Reactions with no subsystem: 295, 210
- Transport: 285, 56
- Aminoacyl-tRNA biosynthesis: 35, 29
- Nucleotide Salvage Pathway: 32, 37
- Glycerophospholipid metabolism: 27, 34
- Inositol phosphate metabolism: 23, 27
- N-Glycan biosynthesis: 23, 29
- Fatty acid biosynthesis: 21, 4
- Purine metabolism: 21, 17
- Nucleotides: 20, 32
- Purine and Pyrimidine Biosynthesis: 18, 16
- Glycolysis / Gluconeogenesis: 17, 21
- Valine, leucine, and isoleucine metabolism: 17, 27
- Cofactor and Prosthetic Group Biosynthesis: 16, 14
- Citric Acid Cycle: 15, 23
- Alternate Carbon Metabolism: 15, 25
- Arginine and proline metabolism: 15, 14
- Fatty acid elongation: 14, 7
- Folate Metabolism: 10, 4
- Pentose phosphate pathway: 10, 15
- Sphingolipid metabolism: 10, 15
- Pyruvate metabolism: 9, 9
- Tryptophan metabolism: 9, 13
- Glutathione metabolism: 9, 8
- Glycine, serine and threonine metabolism: 9, 6
- Glutamate metabolism: 8, 9
- Fatty Acid Metabolism: 7, 6
- Fatty Acid Degradation: 7, 6
- Nicotinate and nicotinamide metabolism: 7, 14
- Nucleic acid degradation: 7, 6
- Pyrimidine metabolism: 7, 14
- Cell Envelope Biosynthesis: 6, 6
- Ether lipid metabolism: 6, 14
- Glycerolipid metabolism: 6, 9
- NAD Metabolism: 6, 12
- Ubiquinone and other terpenoid-quinone biosynthesis: 6, 6
- Alanine, aspartate and glutamate metabolism: 5, 5
- Lysine degradation: 5, 14
- Methionine Metabolism: 5, 9
- Cysteine and methionine metabolism: 5, 4
- Transport, extracellular: 5, 13
- Tetrahydrobiopterin: 5, 5
- Fructose and mannose metabolism: 5, 5
- Starch and sucrose metabolism: 5, 9
- Galactose metabolism: 5, 7
- Glycine and Serine Metabolism: 5, 8
- Tyrosine metabolism: 5, 10
- Alanine and Aspartate Metabolism: 4, 4
- Amino sugar and nucleotide sugar metabolism: 4, 8
- Citrate cycle (TCA cycle): 4, 2
- Biosynthesis of unsaturated fatty acids: 4, 3
- inositol diphosphates biosynthesis: 4, 2
- Pentose and glucuronate interconversions: 4, 8
- Cholesterol metabolism: 4, 4
- Steroid biosynthesis: 4, 5
- Urea cycle/amino group metabolism: 3, 2
- Fatty acid oxidation: 3, 1
- One carbon pool by folate: 3, 4
- Purine catabolism: 3, 1
- Selenocompound metabolism: 3, 3
- Taurine and hypotaurine metabolism: 3, 2
- Aminosugars metabolism: 2, 2
- Porphyrin and chlorophyll metabolism: 2, 2
- Ascorbate and aldarate metabolism: 2, 4
- Butanoate metabolism: 2, 4
- Carnitine shuttle: 2, 3
- Membrane Lipid Metabolism: 2, 2
- Cysteine Metabolism: 2, 2
- (aminomethyl)phosphonate degradation: 2, 2
- Nitrogen metabolism: 2, 4
- Tyrosine, Tryptophan, and Phenylalanine Metabolism: 2, 3
- ROS Detoxification: 2, 2
- Retinol metabolism: 2, 6
- Valine, leucine and isoleucine degradation: 2, 2
- Murein Recycling: 1, 1
- Aminosugar metabolism: 1, 2
- Proline Metabolism: 1, 1
- L-glutamate degradation V (via hydroxyglutarate): 1, 1
- Fatty acid synthesis: 1, 1
- Fatty acid activation: 1, 8
- Folate biosynthesis: 1, 1
- Transport, Lysosomal: 1, 3
- glycolysis V (Pyrococcus): 1, 1
- Transport, Endoplasmic Reticular: 1, 2
- Glyoxylate and dicarboxylate metabolism: 1, 2
- Lysine metabolism: 1, 10
- Streptomycin biosynthesis: 1, 1
- Isoquinoline alkaloid biosynthesis: 1, 4
- molybdenum cofactor biosynthesis: 1, 4
- Various types of N-glycan biosynthesis: 1, 1
- O-Glycan biosynthesis: 1, 7
- Vitamins and Cofactor Biosynthesis: 1, 1
- Pantothenate and CoA biosynthesis: 1, 1
- Histidine metabolism: 1, 1
- Tyr, Phe, Trp Biosynthesis: 1, 3
- Phenylalanine metabolism: 1, 3
- Homogentisate Pathway: 1, 1
- Propanoate metabolism: 1, 1
- IMP Biosynthesis: 1, 2
- Biomass and maintenance functions: 1, 43
- Nucleotide Metabolism: 1, 3
- UREA CYCLE: 1, 1
- Riboflavin metabolism: 1, 4
- Selenoamino acid metabolism: 1, 1
- sphingosine and sphingosine-1-phosphate metabolism: 1, 1
- Nucleotide sugar metabolism: 1, 1
- gluconeogenesis III: 1, 1
- trehalose biosynthesis I: 1, 2
- Sulfur metabolism: 1, 1
- Sterol Biosynthesis: 1, 1
- Terpenoid backbone biosynthesis: 1, 1
- Thiamine metabolism: 1, 1
- Fatty acid elongation in mitochondria: 1, 2
- Vitamin B6 metabolism: 1, 1

Biomass reaction Biomass assembly: 0.201448 (5R)-5-O-(beta-D-galactosyl)-5-hydroxy-L-lysyl-[procollagen] [cytosol] + 0.029215 alpha,alpha-trehalose [cytosol] + 0.116853 a triacyl-sn-glycerol [cytosol] + 0.129169 Phospholipids [cytosol] + 0.016249 DNA biomass [cytosol] + 0.058347 Glycan pool [cytosol] + 0.187835 RNA biomass [cytosol] + 0.203528 [(1→4)-alpha-D-glucosyl](n) [cytosol] + 1.14661 mitochondrial protein [mitochondria] + 4.00762 non-mitochondrial protein [cytosol] => Body biomass [cytosol]